One subsystem of ecModel_batch_improved (Yeast-Species-GEMs, ec_Lachancea_thermotolerans_GEM), a genome-scale metabolic model of Lachancea thermotolerans: 11 reactions and 7 genes.

1. acetyl-CoA carboxylase, reaction, EC 6.3.4.14
   acetyl-CoA + ATP + bicarbonate → ADP + H+ + malonyl-CoA + phosphate  (cytoplasm)
   Genes: C5E244_LACTC and C5DBX3_LACTC

2. 3-oxoacyl-ACP reductase (3-hydroxybutanoyl-ACP), EC 1.1.1.100
   H+ + NADPH + acetoacetyl-ACP → NADP(+) + 3-hydroxybutanoyl-ACP  (mitochondrion)
   Genes: C5DGU8_LACTC

3. 3-oxoacyl-ACP reductase (3-hydroxyhexanoyl-ACP), EC 1.1.1.100
   H+ + NADPH + 3-oxo-hexanoyl-ACP → NADP(+) + 3-hydroxyhexanoyl-ACP  (mitochondrion)
   Genes: C5DGU8_LACTC

4. 3-oxoacyl-ACP reductase (3-hydroxyoctanoyl-ACP), EC 1.1.1.100
   H+ + NADPH + 3-oxo-octanoyl-ACP → NADP(+) + 3-hydroxyoctanoyl-ACP  (mitochondrion)
   Genes: C5DGU8_LACTC

5. adenosylmethionine-8-amino-7-oxononanoate transaminase, EC 2.6.1.62
   8-amino-7-oxononanoate + S-adenosyl-L-methionine → 7,8-diaminononanoate + S-adenosyl-4-methylthio-2-oxobutanoate  (cytoplasm)
   Genes: C5DI57_LACTC or C5DH16_LACTC

6. dethiobiotin synthase, EC 6.3.3.3
   7,8-diaminononanoate + ATP + CO2 → ADP + dethiobiotin + 3 H+ + phosphate  (cytoplasm)
   Genes: C5DH15_LACTC

7. biotin synthase, EC 2.8.1.6
   dethiobiotin + polysulphur → biotin + 2 H+  (cytoplasm)
   Genes: C5DKK4_LACTC

8. biotin-[acetyl-CoA-carboxylase] ligase, EC 6.3.4.-, 6.3.4.10, 6.3.4.11, 6.3.4.15, 6.3.4.9
   ATP + biotin + H+ → biotinyl-5'-AMP + diphosphate  (cytoplasm)
   Genes: C5E244_LACTC

9. biotin synthase (reversible), EC 2.8.1.6
   biotin + 2 H+ → dethiobiotin + polysulphur  (cytoplasm)
   Genes: C5DKK4_LACTC

10. dethiobiotin synthase (reversible), EC 6.3.3.3
   ADP + dethiobiotin + 3 H+ + phosphate → 7,8-diaminononanoate + ATP + CO2  (cytoplasm)
   Genes: C5DH15_LACTC

11. adenosylmethionine-8-amino-7-oxononanoate transaminase (reversible), EC 2.6.1.62
   7,8-diaminononanoate + S-adenosyl-4-methylthio-2-oxobutanoate → 8-amino-7-oxononanoate + S-adenosyl-L-methionine  (cytoplasm)
   Genes: C5DI57_LACTC or C5DH16_LACTC

Subsystem: Biotin metabolism